Alginate biosynthesis in Amycolatopsis acidiphila

Class: Glycan biosynthesis. Proteins placed by automatic annotation (unreviewed entries).

Other members. Genes: FNH06_23825 (A0A558A5U0), FNH06_16395 (A0A558ABB0)
